# Quorum sensing - Enterococcus silesiacus
KEGG pathway ess02024
Organism: Enterococcus silesiacus (Prokaryotes > Bacteria > Bacilli > Enterococcus)
Projected from a reference pathway through KEGG orthologs, so not all of it need apply to this organism.
Class: Cellular Processes > Cellular community - prokaryotes

Quorum sensing (QS) is a regulatory system that allows bacteria to share information about cell density and adjust gene expression accordingly. All QS bacteria produce and release chemical signal molecules called autoinducers (AIs) that increase in concentration as a function of cell density. The most commonly studied AIs belong to one of the following three categories: acylated homoserine lactones, also referred to as AI-1, used by Gram-negative bacteria; peptide signals, used by Gram-positive bacteria; and AI-2, used by both Gram-negative and Gram-positive bacteria. QS can be divided into at least 4 steps: production of AIs by the bacterial cell; release of AIs, either actively or passively, into the surrounding environment; recognition of AIs by specific receptors; and leading to changes in gene regulation once they exceed a threshold concentration. The processes controlled by QS include virulence, competence, conjugation, antibiotic production, motility, sporulation, and biofilm formation.

## Interactions and regulation (reference wiring, genes placed by orthology)
  Key: -> activation, -| inhibition, => induced expression, =| repressed expression, --- binding, -+- dissociation, ..> indirect effect, -/- lost interaction, ... state change.
  ATZ33_06025 [agrC] group (ATZ33_06025 [agrC], ATZ33_12725 [agrC], ATZ33_01060 [agrC], ATZ33_01065 [agrC]) -> ATZ33_12720 [agrA]/ATZ33_06030 [agrA] (phosphorylation)
  ATZ33_12720 [agrA]/ATZ33_06030 [agrA] => ATZ33_12720 [agrA]/ATZ33_06030 [agrA]; ATZ33_06025 [agrC] group; ATZ33_12730 [agrB]
  Oxygen -> ATZ33_04650 [ciaH]
  ATZ33_04650 [ciaH] -> ATZ33_04655 [ciaR] (phosphorylation)
  ATZ33_08555 [luxS]/ATZ33_02485 [luxS] is linked to R-THMF (relation type not given)
  ATZ33_12295 [lacD] -| ATZ33_10120 [ropB]
  ATZ33_12730 [agrB] is linked to ATZ33_06025 [agrC] group via GBAP

## Genes
  ATZ33_08555: S-ribosylhomocysteine lyase [K07173; EC 4.4.1.21]
  ATZ33_02485: S-ribosylhomocysteinase [K07173; EC 4.4.1.21]
  ATZ33_12530: anthranilate synthase [K01657; EC 4.1.3.27]
  ATZ33_12525: anthranilate synthase subunit II [K01658; EC 4.1.3.27]
  ATZ33_04715: phospho-2-dehydro-3-deoxyheptonate aldolase [K01626; EC 2.5.1.54]
  ATZ33_10650: XRE family transcriptional regulator [K07667]
  ATZ33_01800: amino acid permease [K20265]
  ATZ33_03185: amino acid:proton antiporter [K20265]
  ATZ33_12550: ABC transporter substrate-binding protein [K02055]
  ATZ33_12565: ABC transporter permease [K02053]
  ATZ33_12560: ABC transporter permease [K02054]
  ATZ33_12570: ABC transporter ATP-binding protein [K02052]
  ATZ33_01445: branched-chain amino acid ABC transporter substrate-binding protein [K01999]
  ATZ33_01450: ABC transporter permease [K01997]
  ATZ33_01455: branched-chain amino acid ABC transporter permease [K01998]
  ATZ33_01460: ABC transporter ATP-binding protein [K01995]
  ATZ33_01465: ABC transporter ATP-binding protein [K01996]
  ATZ33_04440: hypothetical protein [K20276]
  ATZ33_08205: hypothetical protein [K09936]
  ATZ33_12730: hypothetical protein [K07813]
  ATZ33_06025: hypothetical protein [K07706; EC 2.7.13.3]
  ATZ33_12725: hypothetical protein [K07706; EC 2.7.13.3]
  ATZ33_01060: hypothetical protein [K07706; EC 2.7.13.3]
  ATZ33_01065: hypothetical protein [K07706; EC 2.7.13.3]
  ATZ33_12720: two-component system response regulator [K07707]
  ATZ33_06030: hypothetical protein [K07707]
  ATZ33_04650: histidine kinase [K14982; EC 2.7.13.3]
  ATZ33_04655: two-component system response regulator [K14983]
  ATZ33_03435: peptide ABC transporter substrate-binding protein [K15580]
  ATZ33_12280: peptide ABC transporter substrate-binding protein [K15580]
  ATZ33_12540: peptide ABC transporter substrate-binding protein [K15580]
  ATZ33_16240: peptide ABC transporter substrate-binding protein [K15580]
  ATZ33_14430: peptide ABC transporter substrate-binding protein [K15580]
  ATZ33_14590: peptide ABC transporter substrate-binding protein [K15580]
  ATZ33_15760: peptide ABC transporter substrate-binding protein [K15580]
  ATZ33_16765: peptide ABC transporter substrate-binding protein [K15580]
  ATZ33_15980: peptide ABC transporter substrate-binding protein [K15580]
  ATZ33_16775: peptide ABC transporter permease [K15581]
  ATZ33_16780: peptide ABC transporter permease [K15582]
  ATZ33_16785: peptide ABC transporter ATP-binding protein [K15583]
  ATZ33_16790: peptide ABC transporter substrate-binding protein [K10823]
  ATZ33_11835: hypothetical protein [K20373]
  ATZ33_12670: peptide ABC transporter substrate-binding protein [K02035]
  ATZ33_11150: peptide ABC transporter substrate-binding protein [K02035]
  ATZ33_12680: peptide ABC transporter permease [K02033]
  ATZ33_12675: peptide ABC transporter permease [K02034]
  ATZ33_12690: dipeptide/oligopeptide/nickel ABC transporter ATP-binding protein [K02031]
  ATZ33_12685: peptide ABC transporter substrate-binding protein [K02032]
  ATZ33_10120: MutR family transcriptional regulator [K20375]
  ATZ33_12295: tagatose-bisphosphate aldolase [K01635; EC 4.1.2.40]
  ATZ33_05260: OxaA precursor [K03217]
  ATZ33_13660: hypothetical protein [K03217]
  ATZ33_14090: FMN-binding protein [K20379]
  ATZ33_08850: preprotein translocase subunit SecE [K03073]
  ATZ33_07225: preprotein translocase subunit SecG [K03075]
  ATZ33_11340: preprotein translocase subunit SecY [K03076]
  ATZ33_16700: preprotein translocase subunit YajC [K03210]
  ATZ33_01570: preprotein translocase subunit SecA [K03070; EC 7.4.2.8]
  ATZ33_12645: signal recognition particle-docking protein FtsY [K03110]
  ATZ33_04070: signal recognition particle [K03106; EC 3.6.5.4]

## Compounds on the reference map, across all species
Oxygen; Orthophosphate; Sulfate; Succinate semialdehyde; 4-Aminobutanoate; L-Noradrenaline; L-Adrenaline; L-Fucose; N-Butyryl-L-homoserine lactone; N-(3-Oxooctanoyl)homoserine lactone; N-Heptanoylhomoserine lactone; N-(3-Hydroxy-7-cis-tetradecenoyl)homoserine lactone; 2-Heptyl-3-hydroxy-quinolone; AI-2; 3',5'-Cyclic diGMP; CAI-1; N-Acyl-L-homoserine lactone; cis-11-Methyl-2-dodecenoic acid; 2-Heptyl-4(1H)-quinolone; N-(4-Coumaroyl)-L-homoserine lactone; (4S)-4-Hydroxy-5-phosphooxypentane-2,3-dione; N-(3-Hydroxybutanoyl)-L-homoserine lactone; N-Hexanoyl-L-homoserine lactone; N-(3-Oxohexanoyl)-L-homoserine lactone; N-Octanoyl-L-homoserine lactone; N-3-Hydroxyoctanoyl-L-homoserine lactone; N-3-Oxo-dodecanoyl-L-homoserine lactone; cis-2-Dodecenoic acid; AIP-1; CSP; CSP; Blp; SHP2; SHP3; cCF10; iCF10; cAD1; iAD1; ComX pheromone; PhrA pentapeptide; PhrC pentapeptide; PhrE pentapeptide; PhrF pentapeptide; PhrG pentapeptide; PhrH pentapeptide; PhrK pentapeptide; NprX peptide; PapR peptide; AIP-2; AIP-3; AIP-4; AgrD peptide; AgrD1 peptide; GBAP; R-THMF

## Related pathways
  Flagellar assembly
